Iron-sulfur cluster biosynthesis in Blautia hydrogenotrophica DSM 10507

Class: Cofactor biosynthesis. Proteins placed by automatic annotation (unreviewed entries).

Member: cysteine desulfurase (EC 2.8.1.7). Genes: iscS (RUMHYD_01715, C0CLJ3)
  (sulfur carrier)-H + L-cysteine = (sulfur carrier)-SH + L-alanine [RHEA:43892]
